Purine nucleoside salvage in Thiobacillus denitrificans ATCC 25259

Class: Purine metabolism. Proteins placed by automatic annotation (unreviewed entries).

Member: S-methyl-5'-thioinosine phosphorylase (EC 2.4.2.44). Genes: Tbd_0778 (Q3SKP6)
  S-methyl-5'-thioinosine + phosphate = 5-(methylsulfanyl)-alpha-D-ribose 1-phosphate + hypoxanthine [RHEA:30643]
